MapMan bin: Plant reproduction > embryogenesis > regulatory protein (Emb506)
Species: Beta vulgaris subsp. vulgaris
Database: MapMan bin assignment (MapMan store resource 534)
Identifier: 28.4.3
Parent bin: Plant reproduction > embryogenesis

Genes assigned to this bin (1):
- bv8_197210_xcjq
